Tyrosine Biosynthesis (PW401730)

Organism: Acetomicrobium hydrogeniformans
Category: Metabolic
Propagated by homology from PW000806

Proteins
Aminotransferase

Genes in the diagram
GX397_00110, HMPREF1705_04444, HMPREF1705_03133, GX397_01775, HMPREF1705_04438

Compounds and other labels in the diagram
2-iminoacetate; 4-Hydroxyphenylpyruvic acid; 5'-Deoxyadenosine; Carbon dioxide; Chorismate; Hydrogen Ion; L-Glutamic acid; L-Methionine; L-Tyrosine; NAD; NADH; NADP; NADPH; O-Phosphotyrosine; Oxoglutaric acid; p-Cresol; Phosphate; Prephenate; Protein; S-Adenosylmethionine; Water

Summary
Tyrosine is one of the amino acid used in protein synthesis. The tyrosine biosynthesis pathways is connected with the chorismate biosynthesis pathway. Chorismate biosynthesis produce the chorismate, which can further be converted to prephenate by T-protein. Combined with cofactor, NAD, prephenate has been further converted to 4-Hydroxyphenylpyruvic acid by T-protein with generated NADH and carbon dioxide. Tyrosine aminotransferase catalyzes 4-Hydroxyphenylpyruvic acid to tyrosine, and also converts glutamic acid to oxoglutaric acid. Tyrosine will be further catalyzed into various molecules such as 2-iminoacetate, p-Cresol, 5'Deoxyadenosine and L-Methionine; or it will be exported from cell via the lysine exporter.